Organism: Rhinocladiella mackenziei CBS 650.93. Proteins placed by automatic annotation (unreviewed entries).

Member: gluconokinase (EC 2.7.1.12). Genes: Z518_11086 (A0A0D2I1Q2), Z518_08505 (A0A0D2I9N4)
  D-gluconate + ATP = 6-phospho-D-gluconate + ADP + H(+) [RHEA:19433]

Pathway: D-gluconate degradation (carbohydrate acid metabolism) in Rhinocladiella mackenziei CBS 650.93.
